Taurine and hypotaurine metabolism in Enterobacter dykesii
Subsystem of 2797506.3 (emmamglass/ProbioticsAndWomensHealth), a genome-scale metabolic model of Enterobacter dykesii. It holds 4 reactions and 8 genes.
The model file names no subsystems; reactions are grouped by the subsystem or pathway that their identifiers have in BiGG, VMH, KEGG or MetaCyc, so a group may be only a fragment of its pathway.
The model names genes by KEGG entries, such as eau:DI57_14295. These are probably homologs, not this organism's own genes.

- Taurine + (5-L-Glutamyl)-peptide ⇌ 5-Glutamyl-taurine + Peptide in the cytosol. (5-L-Glutamyl)-Peptide:Taurine 5-Glutamyltransferase (EC 2.3.2.2), encoded by eau:DI57_14295 or enx:NI40_001335 or bph:Bphy_4543.
- ATP + Acetate ⇌ Acetylphosphate + ADP in the cytosol. Acetate Kinase (Ec:2.7.2.1) (EC 2.7.2.15), encoded by eau:DI57_03690 or achr:C2U31_11105.
- Phosphate + Acetyl-CoA ⇌ CoA + Acetylphosphate in the cytosol. Acetyl-Coa:Phosphate Acetyltransferase (EC 2.3.1.8), encoded by enx:NI40_015630.
- O2 + 2-Oxoglutarate + Taurine → Aminoacetaldehyde + CO2 + Succinate + Sulfite in the cytosol. Taurine, 2-oxoglutarate:O2 oxidoreductase (sulfite-forming) (EC 1.14.11.17), encoded by eoc:CE10_0333 or ern:BFV67_04350.